Methylamine degradation in Streptomonospora alba

Class: One-carbon metabolism. Proteins placed by automatic annotation (unreviewed entries).

Other members. Genes: LP52_19670 (A0A0C2G1X9)
